Threonine biosynthesis in Athalassotoga saccharophila NAS-01

Genome GCF_009936215.1 (Thermotogota); 2 of 3 orthologous groups present.

- ThrB, Homoserine kinase (COG0083; EC 2.7.1.39): ATHSA_RS05220 (WP_161848082.1, 275 aa)
  L-homoserine + ATP = O-phospho-L-homoserine + ADP + H(+)
- ThrC, Threonine synthase (COG0498; EC 4.2.3.1): ATHSA_RS08800 (WP_232060083.1, 403 aa)
  O-phospho-L-homoserine + H2O = L-threonine + phosphate
Not found in this genome: SrkA (COG2334)
